# Protein homeostasis > protein quality control > ER Quality Control (ERQC) machinery > BiP chaperone system > co-chaperone (ERdj3a)

Organism: Coffea canephora
Source: MapMan bin assignment (PLAZA 5.0)

Genes assigned to this bin (1):
- Cc06_g01080

Identifier: 19.1.1.2.2
Parent bin: Protein homeostasis > protein quality control > ER Quality Control (ERQC) machinery > BiP chaperone system
